Chlorocyclohexane and chlorobenzene degradation in Neurospora crassa (strain ATCC 24698 / 74-OR23-1A / CBS 708.71 / DSM 1257 / FGSC 987)
Subsystem of Path2Models BMID000000140971, a genome-scale metabolic model of Neurospora crassa (strain ATCC 24698 / 74-OR23-1A / CBS 708.71 / DSM 1257 / FGSC 987). It holds 4 reactions and 4 genes.
The model assigns no subsystems; reactions are grouped by the KEGG pathway of their KEGG reaction, so a group may be only a fragment of its pathway. Arrows are two-way because the pipeline did not curate directions.

reaction | equation | compartment | EC | gene rule | PMID
Chloroacetic acid halidohydrolase | H(+) + glycolate + Cl(-) <-> chloroacetate + H2O | intracellular | 3.8.1.10, 3.8.1.2, 3.8.1.3, 3.8.1.9 | NCU03617 | -
4-carboxymethylenebut-2-en-4-olide lactonohydrolase | H2O + 2,5-dichloro-trans-dienelactone <-> H(+) + 2,5-dichloro-4-oxohex-2-enedioate(2-) | intracellular | 3.1.1.45 | NCU09600 or NCU09656 | -
catechol:oxygen 1,2-oxidoreductase | H(+) + 2,3,5-trichloro-cis,cis-muconate(2-) <-> dioxygen + 3,4,6-trichlorocatechol | intracellular | 1.13.11.1 | NCU00055 | -
R05511 | H2O + cis-2-chloro-4-carboxylatomethylenebut-2-en-1,4-olide <-> H(+) + 2-chloromaleylacetate | intracellular | 3.1.1.45 | NCU09600 or NCU09656 | -

Genes: NCU03617, NCU09600, NCU09656, NCU00055